Acetyl-CoA biosynthesis in Petrotoga halophila DSM 16923

Class: Metabolic intermediate biosynthesis. Proteins placed by automatic annotation (unreviewed entries).

Sub-pathway: acetyl-CoA from acetate
Step 1 of 2: acetate kinase (EC 2.7.2.1). Genes: ackA (AA81_04400, A0A2S5EIS5), ackA (AA81_04895, A0A2S5EIT3)
  acetate + ATP = acetyl phosphate + ADP [RHEA:11352]
